A KEGG organism pathway
Organism: Corynebacterium frankenforstense (Prokaryotes > Bacteria > Actinomycetota > Corynebacterium)
Genes are placed on KEGG's reference pathway by orthology. The organism may not use every step.

Reactions:
3-Hydroxyanthranilate => Cinnavalininate. 2 3-Hydroxyanthranilate + 4 Oxygen <=> Cinnavalininate + 2 Superoxide + 2 Hydrogen peroxide + 2 H+ (R02670, EC 1.11.1.6). Catalysed by catalase: CFRA_01120.
(Indol-3-yl)acetamide => Indole-3-acetate. (Indol-3-yl)acetamide + H2O <=> Indole-3-acetate + Ammonia (R03096, EC 3.5.1.4). Catalysed by amidase: CFRA_11070.
2-Oxoadipate => Glutaryl-CoA. 2-Oxoadipate + CoA + NAD+ <=> Glutaryl-CoA + CO2 + NADH + H+ (R01933, EC 1.2.1.-). Catalysed by dihydrolipoyl dehydrogenase: CFRA_01400.
Glutaryl-CoA => Crotonoyl-CoA. Glutaryl-CoA + Electron-transferring flavoprotein <=> Crotonoyl-CoA + Reduced electron-transferring flavoprotein + CO2 (R02488, EC 1.3.8.6). Catalysed by glutaryl-CoA dehydrogenase: CFRA_00395, CFRA_00520, CFRA_00540, CFRA_04705.
Acetoacetyl-CoA => Acetyl-CoA. 2 Acetyl-CoA <=> CoA + Acetoacetyl-CoA (R00238, EC 2.3.1.9). Catalysed by acetyl-CoA C-acetyltransferase: CFRA_00740, CFRA_09160.

The pathway described above: Tryptophan metabolism - Corynebacterium frankenforstense
KEGG pathway cfk00380
Class: Metabolism > Amino acid metabolism
